Organism: Rhizobium subbaraonis. Proteins placed by automatic annotation (unreviewed entries).

Sub-pathway: acetoacetate and fumarate from L-phenylalanine
Step 1 of 6: phenylalanine 4-monooxygenase (EC 1.14.16.1). Genes: SAMN05892877_10686 (A0A285UG62)
  (6R)-L-erythro-5,6,7,8-tetrahydrobiopterin + L-phenylalanine + O2 = (4aS,6R)-4a-hydroxy-L-erythro-5,6,7,8-tetrahydrobiopterin + L-tyrosine [RHEA:20273]
Step 4 of 6: homogentisate 1,2-dioxygenase (EC 1.13.11.5). Genes: hmgA (SAMN05892877_102177, A0A285U1N8)
  homogentisate + O2 = 4-maleylacetoacetate + H(+) [RHEA:15449]

Pathway: L-phenylalanine degradation (amino-acid degradation) in Rhizobium subbaraonis.
